Chromatin organisation > post-translational histone modification > histone lysine methylation > class-I histone methyltransferase activities > PRC2 histone methylation complex > associated protein factors > histone H3 demethylase (ICU11/CP)
Spirodela polyrhiza, MapMan bin assignment (PLAZA 5.0)

Identifier: 12.3.3.2.1.2.7
Parent bin: Chromatin organisation > post-translational histone modification > histone lysine methylation > class-I histone methyltransferase activities > PRC2 histone methylation complex > associated protein factors

Genes assigned to this bin (1):
- Spipo19G0023300
